# Thhalv10010493m.g targets (part 5 of 5)

Organism: Eutrema salsugineum
Source: PlantRegMap
Method: promoter scan with the factor's binding motif, no further support

Genes with the motif in their promoter, continued:
Thhalv10000163m.g, Thhalv10007838m.g, Thhalv10003911m.g, Thhalv10002364m.g, Thhalv10022028m.g, Thhalv10016107m.g, Thhalv10008459m.g, Thhalv10025582m.g, Thhalv10003535m.g, Thhalv10026456m.g, Thhalv10024175m.g, Thhalv10003894m.g, Thhalv10014790m.g, Thhalv10025351m.g, Thhalv10001238m.g, Thhalv10018336m.g, Thhalv10012350m.g, Thhalv10017068m.g, Thhalv10027006m.g, Thhalv10026258m.g, Thhalv10004667m.g, Thhalv10000974m.g, Thhalv10029509m.g, Thhalv10026216m.g, Thhalv10004583m.g,
Thhalv10010158m.g, Thhalv10007062m.g, Thhalv10029502m.g, Thhalv10026862m.g, Thhalv10029163m.g, Thhalv10016014m.g, Thhalv10018987m.g, Thhalv10019581m.g, Thhalv10005820m.g, Thhalv10012756m.g, Thhalv10008741m.g, Thhalv10000394m.g, Thhalv10009013m.g, Thhalv10003751m.g, Thhalv10026476m.g, Thhalv10013619m.g, Thhalv10010173m.g, Thhalv10016406m.g, Thhalv10022876m.g, Thhalv10000178m.g, Thhalv10015755m.g, Thhalv10021795m.g, Thhalv10004450m.g, Thhalv10008289m.g, Thhalv10009965m.g,
Thhalv10028380m.g, Thhalv10004588m.g, Thhalv10020326m.g, Thhalv10022194m.g, Thhalv10008113m.g, Thhalv10013519m.g, Thhalv10013882m.g, Thhalv10019807m.g, Thhalv10021833m.g, Thhalv10028568m.g, Thhalv10017838m.g, Thhalv10022632m.g, Thhalv10023066m.g, Thhalv10016816m.g, Thhalv10023824m.g, Thhalv10014042m.g, Thhalv10022777m.g, Thhalv10008597m.g, Thhalv10020868m.g, Thhalv10015688m.g, Thhalv10021895m.g, Thhalv10017334m.g, Thhalv10001577m.g, Thhalv10010361m.g, Thhalv10007923m.g,
Thhalv10026303m.g, Thhalv10003266m.g, Thhalv10015586m.g, Thhalv10005626m.g, Thhalv10007992m.g, Thhalv10019115m.g, Thhalv10028665m.g, Thhalv10022830m.g, Thhalv10019221m.g, Thhalv10025220m.g, Thhalv10013275m.g, Thhalv10022482m.g, Thhalv10004740m.g, Thhalv10012386m.g, Thhalv10021494m.g, Thhalv10011493m.g, Thhalv10027420m.g, Thhalv10018790m.g, Thhalv10002913m.g, Thhalv10019447m.g, Thhalv10022057m.g, Thhalv10017625m.g, Thhalv10008789m.g, Thhalv10019401m.g, Thhalv10007369m.g,
Thhalv10007824m.g, Thhalv10021339m.g, Thhalv10012907m.g, Thhalv10009376m.g, Thhalv10011562m.g, Thhalv10017528m.g, Thhalv10003703m.g, Thhalv10026142m.g, Thhalv10024151m.g, Thhalv10004524m.g, Thhalv10007012m.g, Thhalv10005241m.g, Thhalv10016967m.g, Thhalv10013309m.g, Thhalv10022959m.g, Thhalv10013149m.g, Thhalv10000084m.g, Thhalv10020882m.g, Thhalv10016883m.g, Thhalv10002140m.g, Thhalv10001322m.g, Thhalv10005790m.g, Thhalv10009148m.g, Thhalv10012801m.g, Thhalv10016208m.g,
Thhalv10000699m.g, Thhalv10010769m.g, Thhalv10026898m.g, Thhalv10008193m.g, Thhalv10008451m.g, Thhalv10020826m.g, Thhalv10018198m.g, Thhalv10018924m.g, Thhalv10023822m.g, Thhalv10018099m.g, Thhalv10010806m.g, Thhalv10023947m.g, Thhalv10003711m.g, Thhalv10002760m.g, Thhalv10014659m.g, Thhalv10013637m.g, Thhalv10011212m.g, Thhalv10011482m.g, Thhalv10002173m.g, Thhalv10027280m.g, Thhalv10014400m.g, Thhalv10024610m.g, Thhalv10017131m.g, Thhalv10016192m.g, Thhalv10019214m.g,
Thhalv10024517m.g, Thhalv10020213m.g, Thhalv10023060m.g, Thhalv10006647m.g, Thhalv10026059m.g, Thhalv10005918m.g, Thhalv10021130m.g, Thhalv10020551m.g, Thhalv10029175m.g, Thhalv10011438m.g, Thhalv10016184m.g, Thhalv10016115m.g, Thhalv10009626m.g, Thhalv10026915m.g, Thhalv10003267m.g, Thhalv10018680m.g, Thhalv10012202m.g, Thhalv10016126m.g, Thhalv10007534m.g, Thhalv10017748m.g, Thhalv10007805m.g, Thhalv10024736m.g, Thhalv10024061m.g, Thhalv10012681m.g, Thhalv10020310m.g,
Thhalv10023573m.g, Thhalv10018677m.g, Thhalv10004212m.g, Thhalv10012167m.g, Thhalv10020969m.g, Thhalv10007259m.g, Thhalv10023472m.g, Thhalv10004971m.g, Thhalv10004892m.g, Thhalv10020757m.g, Thhalv10009860m.g, Thhalv10010711m.g, Thhalv10026628m.g, Thhalv10010636m.g, Thhalv10018781m.g, Thhalv10001951m.g, Thhalv10004095m.g, Thhalv10018052m.g, Thhalv10020327m.g, Thhalv10028562m.g, Thhalv10011249m.g, Thhalv10027592m.g, Thhalv10004888m.g, Thhalv10022666m.g, Thhalv10025158m.g,
Thhalv10003241m.g, Thhalv10025051m.g, Thhalv10000768m.g, Thhalv10017829m.g, Thhalv10000677m.g, Thhalv10007983m.g, Thhalv10001612m.g, Thhalv10017056m.g, Thhalv10028886m.g, Thhalv10012473m.g, Thhalv10021670m.g, Thhalv10017841m.g, Thhalv10015851m.g, Thhalv10012591m.g, Thhalv10006223m.g, Thhalv10026310m.g, Thhalv10027369m.g, Thhalv10015899m.g, Thhalv10020106m.g, Thhalv10022521m.g, Thhalv10014982m.g, Thhalv10006745m.g, Thhalv10022361m.g, Thhalv10015003m.g, Thhalv10023816m.g,
Thhalv10017560m.g, Thhalv10006399m.g, Thhalv10026852m.g, Thhalv10006900m.g, Thhalv10017318m.g, Thhalv10029452m.g, Thhalv10007816m.g, Thhalv10024153m.g, Thhalv10014918m.g, Thhalv10011595m.g, Thhalv10007009m.g, Thhalv10028357m.g, Thhalv10028582m.g, Thhalv10006351m.g, Thhalv10016845m.g, Thhalv10002398m.g, Thhalv10006696m.g, Thhalv10024841m.g, Thhalv10015090m.g, Thhalv10004223m.g, Thhalv10002849m.g, Thhalv10001957m.g, Thhalv10024076m.g, Thhalv10027378m.g, Thhalv10021527m.g,
Thhalv10012787m.g, Thhalv10023332m.g, Thhalv10022243m.g, Thhalv10007760m.g, Thhalv10007875m.g, Thhalv10001812m.g, Thhalv10028985m.g, Thhalv10017866m.g, Thhalv10017496m.g, Thhalv10001627m.g, Thhalv10021931m.g, Thhalv10024307m.g, Thhalv10005261m.g, Thhalv10023626m.g, Thhalv10006836m.g, Thhalv10017426m.g, Thhalv10011200m.g, Thhalv10007131m.g, Thhalv10020597m.g, Thhalv10028901m.g, Thhalv10022881m.g, Thhalv10003614m.g, Thhalv10012084m.g, Thhalv10001199m.g, Thhalv10021346m.g,
Thhalv10005581m.g, Thhalv10009798m.g, Thhalv10014141m.g, Thhalv10023327m.g, Thhalv10007414m.g, Thhalv10013955m.g, Thhalv10008887m.g, Thhalv10005442m.g, Thhalv10024599m.g, Thhalv10019285m.g, Thhalv10003244m.g, Thhalv10022594m.g, Thhalv10024889m.g, Thhalv10015418m.g, Thhalv10008286m.g, Thhalv10012000m.g, Thhalv10028887m.g, Thhalv10019951m.g, Thhalv10002800m.g, Thhalv10022799m.g, Thhalv10021662m.g, Thhalv10009245m.g, Thhalv10000972m.g, Thhalv10003384m.g, Thhalv10000047m.g,
Thhalv10005104m.g, Thhalv10021416m.g, Thhalv10017136m.g, Thhalv10018548m.g, Thhalv10007975m.g, Thhalv10012699m.g, Thhalv10023475m.g, Thhalv10010044m.g, Thhalv10012823m.g, Thhalv10011271m.g, Thhalv10028332m.g, Thhalv10028598m.g, Thhalv10025753m.g, Thhalv10019536m.g, Thhalv10026860m.g, Thhalv10018915m.g, Thhalv10002461m.g, Thhalv10021726m.g, Thhalv10023301m.g, Thhalv10029123m.g, Thhalv10028197m.g, Thhalv10023993m.g, Thhalv10015770m.g, Thhalv10027441m.g, Thhalv10028385m.g,
Thhalv10001100m.g, Thhalv10017696m.g, Thhalv10005798m.g, Thhalv10012880m.g, Thhalv10012503m.g, Thhalv10000788m.g, Thhalv10020130m.g, Thhalv10010754m.g, Thhalv10026038m.g, Thhalv10028203m.g, Thhalv10019580m.g, Thhalv10006618m.g, Thhalv10015296m.g, Thhalv10028438m.g, Thhalv10022414m.g, Thhalv10009149m.g, Thhalv10018976m.g, Thhalv10019971m.g, Thhalv10028500m.g, Thhalv10013729m.g, Thhalv10011552m.g, Thhalv10001472m.g, Thhalv10028002m.g, Thhalv10029059m.g, Thhalv10013656m.g,
Thhalv10011075m.g, Thhalv10006908m.g, Thhalv10021405m.g, Thhalv10016130m.g, Thhalv10019876m.g, Thhalv10011370m.g, Thhalv10006077m.g, Thhalv10018025m.g, Thhalv10009482m.g, Thhalv10000100m.g, Thhalv10019883m.g, Thhalv10020686m.g, Thhalv10027377m.g, Thhalv10023503m.g, Thhalv10016950m.g, Thhalv10022501m.g, Thhalv10020480m.g, Thhalv10003387m.g, Thhalv10011936m.g, Thhalv10013827m.g, Thhalv10023133m.g, Thhalv10013980m.g, Thhalv10004660m.g, Thhalv10027746m.g, Thhalv10000871m.g,
Thhalv10021897m.g, Thhalv10028998m.g, Thhalv10012969m.g, Thhalv10003151m.g, Thhalv10003996m.g, Thhalv10029219m.g, Thhalv10012507m.g, Thhalv10025607m.g, Thhalv10015216m.g, Thhalv10022000m.g, Thhalv10009237m.g, Thhalv10011797m.g, Thhalv10005704m.g, Thhalv10004607m.g, Thhalv10014755m.g, Thhalv10007398m.g, Thhalv10011497m.g, Thhalv10005302m.g, Thhalv10007902m.g, Thhalv10012831m.g, Thhalv10012494m.g, Thhalv10026709m.g, Thhalv10009345m.g, Thhalv10017110m.g, Thhalv10025969m.g,
Thhalv10014387m.g, Thhalv10000348m.g, Thhalv10011768m.g, Thhalv10014458m.g, Thhalv10005086m.g, Thhalv10019782m.g, Thhalv10014143m.g, Thhalv10025533m.g, Thhalv10011507m.g, Thhalv10018163m.g, Thhalv10028498m.g, Thhalv10016007m.g, Thhalv10024589m.g, Thhalv10026951m.g, Thhalv10014998m.g, Thhalv10003842m.g, Thhalv10019053m.g, Thhalv10000730m.g, Thhalv10005564m.g, Thhalv10021322m.g, Thhalv10021398m.g, Thhalv10022318m.g, Thhalv10001567m.g, Thhalv10025970m.g, Thhalv10022366m.g,
Thhalv10020107m.g, Thhalv10001359m.g, Thhalv10019005m.g, Thhalv10027507m.g, Thhalv10016089m.g, Thhalv10011721m.g, Thhalv10001549m.g, Thhalv10011554m.g, Thhalv10022032m.g, Thhalv10019487m.g, Thhalv10021705m.g, Thhalv10019007m.g, Thhalv10023787m.g, Thhalv10006328m.g, Thhalv10000597m.g, Thhalv10025324m.g, Thhalv10019312m.g, Thhalv10027903m.g, Thhalv10016572m.g, Thhalv10021761m.g, Thhalv10017181m.g, Thhalv10015353m.g, Thhalv10004358m.g, Thhalv10022573m.g, Thhalv10012031m.g,
Thhalv10022853m.g, Thhalv10021272m.g, Thhalv10017596m.g, Thhalv10000282m.g, Thhalv10010381m.g, Thhalv10005208m.g, Thhalv10000833m.g, Thhalv10004131m.g, Thhalv10013048m.g, Thhalv10022888m.g, Thhalv10025322m.g, Thhalv10009398m.g, Thhalv10029284m.g, Thhalv10004950m.g, Thhalv10019950m.g, Thhalv10017898m.g, Thhalv10029152m.g, Thhalv10004796m.g, Thhalv10019786m.g, Thhalv10026625m.g, Thhalv10005613m.g, Thhalv10002990m.g, Thhalv10028480m.g, Thhalv10025875m.g, Thhalv10000936m.g,
Thhalv10003450m.g, Thhalv10023907m.g, Thhalv10006040m.g, Thhalv10017708m.g, Thhalv10001545m.g, Thhalv10028520m.g, Thhalv10013608m.g, Thhalv10006143m.g, Thhalv10003895m.g, Thhalv10010039m.g, Thhalv10000732m.g, Thhalv10001306m.g, Thhalv10021735m.g, Thhalv10012509m.g, Thhalv10021780m.g, Thhalv10010247m.g, Thhalv10011389m.g, Thhalv10003128m.g, Thhalv10013523m.g, Thhalv10002390m.g, Thhalv10010494m.g, Thhalv10003625m.g, Thhalv10011037m.g, Thhalv10020674m.g, Thhalv10006036m.g,
Thhalv10007026m.g, Thhalv10004933m.g, Thhalv10026728m.g, Thhalv10014077m.g, Thhalv10002868m.g, Thhalv10009948m.g, Thhalv10021092m.g, Thhalv10002878m.g, Thhalv10011246m.g, Thhalv10011663m.g, Thhalv10027687m.g, Thhalv10001754m.g, Thhalv10004894m.g, Thhalv10015834m.g, Thhalv10002756m.g, Thhalv10001380m.g, Thhalv10003853m.g, Thhalv10017044m.g, Thhalv10014009m.g, Thhalv10026950m.g, Thhalv10002237m.g, Thhalv10021276m.g, Thhalv10022353m.g, Thhalv10027340m.g, Thhalv10000138m.g,
Thhalv10015087m.g, Thhalv10026288m.g, Thhalv10012602m.g, Thhalv10020594m.g, Thhalv10020289m.g, Thhalv10027624m.g, Thhalv10025038m.g, Thhalv10017621m.g, Thhalv10004314m.g, Thhalv10023829m.g, Thhalv10018613m.g, Thhalv10026571m.g, Thhalv10007605m.g, Thhalv10006043m.g, Thhalv10024474m.g, Thhalv10003302m.g, Thhalv10002665m.g, Thhalv10003540m.g, Thhalv10026245m.g, Thhalv10002272m.g, Thhalv10013509m.g, Thhalv10007886m.g, Thhalv10004079m.g, Thhalv10008965m.g, Thhalv10014170m.g,
Thhalv10028820m.g, Thhalv10021510m.g, Thhalv10013853m.g, Thhalv10002245m.g, Thhalv10000899m.g, Thhalv10016623m.g, Thhalv10019559m.g, Thhalv10007339m.g, Thhalv10003793m.g, Thhalv10002034m.g, Thhalv10021807m.g, Thhalv10005297m.g, Thhalv10028073m.g, Thhalv10008839m.g, Thhalv10018203m.g, Thhalv10025986m.g, Thhalv10010547m.g, Thhalv10005485m.g, Thhalv10025347m.g, Thhalv10006882m.g, Thhalv10028872m.g, Thhalv10019674m.g, Thhalv10000141m.g, Thhalv10028477m.g, Thhalv10018046m.g,
Thhalv10028664m.g, Thhalv10024421m.g, Thhalv10025121m.g, Thhalv10020658m.g, Thhalv10002684m.g, Thhalv10019715m.g, Thhalv10027222m.g, Thhalv10009472m.g, Thhalv10016100m.g, Thhalv10017279m.g, Thhalv10025116m.g, Thhalv10005228m.g, Thhalv10022861m.g, Thhalv10014044m.g, Thhalv10012720m.g, Thhalv10005712m.g, Thhalv10003910m.g, Thhalv10025694m.g, Thhalv10005675m.g, Thhalv10014183m.g, Thhalv10005852m.g, Thhalv10006608m.g, Thhalv10010729m.g, Thhalv10020329m.g, Thhalv10008211m.g,
Thhalv10000502m.g, Thhalv10014779m.g, Thhalv10020962m.g, Thhalv10012791m.g, Thhalv10014511m.g, Thhalv10003237m.g, Thhalv10028565m.g, Thhalv10015706m.g, Thhalv10014764m.g, Thhalv10027479m.g, Thhalv10010730m.g, Thhalv10022081m.g, Thhalv10016336m.g, Thhalv10027245m.g, Thhalv10006737m.g, Thhalv10025040m.g, Thhalv10019892m.g, Thhalv10011886m.g, Thhalv10009427m.g, Thhalv10026040m.g, Thhalv10022260m.g, Thhalv10000887m.g, Thhalv10025880m.g, Thhalv10002317m.g, Thhalv10015527m.g,
Thhalv10013654m.g, Thhalv10021506m.g, Thhalv10004041m.g, Thhalv10011959m.g, Thhalv10003565m.g, Thhalv10013359m.g, Thhalv10005061m.g, Thhalv10020646m.g, Thhalv10020896m.g, Thhalv10001933m.g, Thhalv10028444m.g, Thhalv10017651m.g, Thhalv10003340m.g, Thhalv10009657m.g, Thhalv10014689m.g, Thhalv10016701m.g, Thhalv10011119m.g, Thhalv10009914m.g, Thhalv10025896m.g, Thhalv10024919m.g, Thhalv10019714m.g, Thhalv10002850m.g, Thhalv10022932m.g, Thhalv10018212m.g, Thhalv10014608m.g,
Thhalv10014705m.g, Thhalv10027330m.g, Thhalv10011693m.g, Thhalv10022550m.g, Thhalv10013055m.g, Thhalv10020781m.g, Thhalv10014483m.g, Thhalv10022665m.g, Thhalv10015531m.g, Thhalv10028200m.g, Thhalv10000912m.g, Thhalv10004920m.g, Thhalv10022282m.g, Thhalv10005051m.g, Thhalv10013225m.g, Thhalv10001446m.g, Thhalv10010196m.g, Thhalv10016786m.g, Thhalv10021440m.g, Thhalv10026204m.g, Thhalv10028755m.g, Thhalv10021973m.g, Thhalv10003127m.g, Thhalv10015379m.g, Thhalv10016461m.g,
Thhalv10024400m.g, Thhalv10001642m.g, Thhalv10020952m.g, Thhalv10007618m.g, Thhalv10018775m.g, Thhalv10020421m.g, Thhalv10023674m.g, Thhalv10009023m.g, Thhalv10012971m.g, Thhalv10006046m.g, Thhalv10008116m.g, Thhalv10027661m.g, Thhalv10017889m.g, Thhalv10025014m.g, Thhalv10006709m.g, Thhalv10016642m.g, Thhalv10006864m.g, Thhalv10013658m.g, Thhalv10028466m.g, Thhalv10019461m.g, Thhalv10006196m.g, Thhalv10020101m.g, Thhalv10024618m.g, Thhalv10005513m.g, Thhalv10018808m.g,
Thhalv10029451m.g, Thhalv10018266m.g, Thhalv10018638m.g, Thhalv10000691m.g, Thhalv10017994m.g, Thhalv10019098m.g, Thhalv10020910m.g, Thhalv10026871m.g, Thhalv10006526m.g, Thhalv10011558m.g, Thhalv10026529m.g, Thhalv10002114m.g, Thhalv10016077m.g, Thhalv10026081m.g, Thhalv10009681m.g, Thhalv10012028m.g, Thhalv10003270m.g, Thhalv10001029m.g, Thhalv10018300m.g, Thhalv10003166m.g, Thhalv10003556m.g, Thhalv10000409m.g, Thhalv10014207m.g, Thhalv10021829m.g, Thhalv10005276m.g,
Thhalv10010992m.g, Thhalv10019405m.g, Thhalv10013205m.g, Thhalv10008519m.g, Thhalv10013504m.g, Thhalv10029240m.g, Thhalv10006335m.g, Thhalv10002190m.g, Thhalv10016596m.g, Thhalv10012538m.g, Thhalv10019562m.g, Thhalv10013625m.g, Thhalv10012821m.g, Thhalv10011931m.g, Thhalv10013526m.g, Thhalv10015037m.g, Thhalv10021842m.g, Thhalv10011834m.g, Thhalv10015541m.g, Thhalv10011985m.g, Thhalv10006564m.g, Thhalv10023224m.g, Thhalv10012769m.g, Thhalv10017409m.g, Thhalv10012199m.g,
Thhalv10004820m.g, Thhalv10026998m.g, Thhalv10022364m.g, Thhalv10026548m.g, Thhalv10011882m.g, Thhalv10017244m.g, Thhalv10009014m.g, Thhalv10014333m.g, Thhalv10006188m.g, Thhalv10006718m.g, Thhalv10027499m.g, Thhalv10013256m.g, Thhalv10021709m.g, Thhalv10026976m.g, Thhalv10029438m.g, Thhalv10001715m.g, Thhalv10019687m.g, Thhalv10013892m.g, Thhalv10021420m.g, Thhalv10007648m.g, Thhalv10014197m.g, Thhalv10026353m.g, Thhalv10027163m.g, Thhalv10017609m.g, Thhalv10020974m.g,
Thhalv10015506m.g, Thhalv10017517m.g, Thhalv10018431m.g, Thhalv10019192m.g, Thhalv10026178m.g, Thhalv10000839m.g, Thhalv10022860m.g, Thhalv10026125m.g, Thhalv10005363m.g, Thhalv10015359m.g, Thhalv10013026m.g, Thhalv10009095m.g, Thhalv10001585m.g, Thhalv10023087m.g, Thhalv10023428m.g, Thhalv10011025m.g, Thhalv10014775m.g, Thhalv10027413m.g, Thhalv10015331m.g, Thhalv10025154m.g, Thhalv10017652m.g, Thhalv10002667m.g, Thhalv10020967m.g, Thhalv10000192m.g, Thhalv10028512m.g,
Thhalv10010793m.g, Thhalv10002666m.g, Thhalv10015798m.g, Thhalv10000761m.g, Thhalv10017403m.g, Thhalv10008479m.g, Thhalv10001899m.g, Thhalv10023013m.g, Thhalv10021501m.g, Thhalv10000750m.g, Thhalv10002073m.g, Thhalv10012111m.g, Thhalv10001274m.g, Thhalv10000255m.g, Thhalv10015804m.g, Thhalv10007173m.g, Thhalv10017870m.g, Thhalv10013310m.g, Thhalv10007447m.g, Thhalv10015218m.g, Thhalv10021407m.g, Thhalv10027229m.g, Thhalv10010956m.g, Thhalv10028897m.g, Thhalv10013142m.g,
Thhalv10016414m.g, Thhalv10005600m.g, Thhalv10019816m.g, Thhalv10018005m.g, Thhalv10017858m.g, Thhalv10012930m.g, Thhalv10004208m.g, Thhalv10017251m.g, Thhalv10023267m.g, Thhalv10004164m.g, Thhalv10013390m.g, Thhalv10015443m.g, Thhalv10015040m.g, Thhalv10010625m.g, Thhalv10000890m.g, Thhalv10001541m.g, Thhalv10009346m.g, Thhalv10017796m.g, Thhalv10025344m.g, Thhalv10019184m.g, Thhalv10029437m.g, Thhalv10000063m.g, Thhalv10024229m.g, Thhalv10003705m.g, Thhalv10012010m.g,
Thhalv10024498m.g, Thhalv10008854m.g, Thhalv10024105m.g, Thhalv10012771m.g, Thhalv10019813m.g, Thhalv10027305m.g, Thhalv10003594m.g, Thhalv10010407m.g, Thhalv10021756m.g, Thhalv10008276m.g, Thhalv10013350m.g, Thhalv10014151m.g, Thhalv10005552m.g, Thhalv10015273m.g, Thhalv10016125m.g, Thhalv10024688m.g, Thhalv10027790m.g, Thhalv10025550m.g, Thhalv10014886m.g, Thhalv10023949m.g, Thhalv10006075m.g, Thhalv10020861m.g, Thhalv10016982m.g, Thhalv10012253m.g, Thhalv10000257m.g,
Thhalv10021313m.g, Thhalv10010357m.g, Thhalv10001927m.g, Thhalv10001902m.g, Thhalv10001320m.g, Thhalv10006014m.g, Thhalv10015051m.g, Thhalv10003780m.g, Thhalv10028773m.g, Thhalv10026893m.g, Thhalv10026831m.g, Thhalv10010017m.g, Thhalv10012104m.g, Thhalv10007707m.g, Thhalv10005861m.g, Thhalv10029046m.g, Thhalv10024439m.g, Thhalv10009744m.g, Thhalv10000042m.g, Thhalv10029491m.g, Thhalv10000926m.g, Thhalv10017733m.g, Thhalv10019483m.g, Thhalv10011620m.g, Thhalv10006835m.g,
Thhalv10015742m.g, Thhalv10014643m.g, Thhalv10020458m.g, Thhalv10024230m.g, Thhalv10027675m.g, Thhalv10004265m.g, Thhalv10012355m.g, Thhalv10006389m.g, Thhalv10025255m.g, Thhalv10022393m.g, Thhalv10026096m.g, Thhalv10016752m.g, Thhalv10004649m.g, Thhalv10015458m.g, Thhalv10004956m.g, Thhalv10024193m.g, Thhalv10007498m.g, Thhalv10020990m.g, Thhalv10017482m.g, Thhalv10013293m.g, Thhalv10000136m.g, Thhalv10008719m.g, Thhalv10023875m.g, Thhalv10018558m.g, Thhalv10004733m.g,
Thhalv10014506m.g, Thhalv10021585m.g, Thhalv10018864m.g, Thhalv10019897m.g, Thhalv10023471m.g, Thhalv10027045m.g, Thhalv10004543m.g, Thhalv10014025m.g, Thhalv10010238m.g, Thhalv10008620m.g, Thhalv10026000m.g, Thhalv10015542m.g, Thhalv10002790m.g, Thhalv10009170m.g, Thhalv10023449m.g, Thhalv10023628m.g, Thhalv10013131m.g, Thhalv10019150m.g, Thhalv10027689m.g, Thhalv10003453m.g, Thhalv10006247m.g, Thhalv10026603m.g, Thhalv10026742m.g, Thhalv10017451m.g, Thhalv10004606m.g,
Thhalv10005140m.g, Thhalv10009082m.g, Thhalv10028949m.g, Thhalv10020123m.g, Thhalv10021376m.g, Thhalv10020246m.g, Thhalv10011431m.g, Thhalv10004489m.g, Thhalv10004987m.g, Thhalv10014133m.g, Thhalv10017800m.g, Thhalv10022055m.g, Thhalv10000592m.g, Thhalv10006846m.g, Thhalv10006044m.g, Thhalv10009805m.g, Thhalv10014124m.g, Thhalv10007520m.g, Thhalv10018044m.g, Thhalv10005189m.g, Thhalv10011293m.g, Thhalv10006887m.g, Thhalv10008516m.g, Thhalv10008690m.g, Thhalv10009749m.g,
Thhalv10022109m.g, Thhalv10026939m.g, Thhalv10019159m.g, Thhalv10020128m.g, Thhalv10015717m.g, Thhalv10025554m.g, Thhalv10027948m.g, Thhalv10004889m.g, Thhalv10009377m.g, Thhalv10001455m.g, Thhalv10017140m.g, Thhalv10024631m.g, Thhalv10027275m.g, Thhalv10017405m.g, Thhalv10025994m.g, Thhalv10013344m.g, Thhalv10027279m.g, Thhalv10008678m.g, Thhalv10007950m.g, Thhalv10007221m.g, Thhalv10010122m.g, Thhalv10026520m.g, Thhalv10013929m.g, Thhalv10016113m.g, Thhalv10025145m.g,
Thhalv10025302m.g, Thhalv10023352m.g, Thhalv10006262m.g, Thhalv10024686m.g, Thhalv10001842m.g, Thhalv10015440m.g, Thhalv10018469m.g, Thhalv10004015m.g, Thhalv10008594m.g, Thhalv10021763m.g, Thhalv10028934m.g, Thhalv10018978m.g, Thhalv10008038m.g, Thhalv10014056m.g, Thhalv10004632m.g, Thhalv10010115m.g, Thhalv10012954m.g, Thhalv10007640m.g, Thhalv10029448m.g, Thhalv10007211m.g, Thhalv10015151m.g, Thhalv10021999m.g, Thhalv10016919m.g, Thhalv10016954m.g, Thhalv10025275m.g,
Thhalv10005170m.g, Thhalv10018428m.g, Thhalv10010085m.g, Thhalv10021970m.g, Thhalv10017348m.g, Thhalv10028397m.g, Thhalv10001913m.g, Thhalv10012329m.g, Thhalv10027393m.g, Thhalv10018231m.g, Thhalv10001215m.g, Thhalv10006751m.g, Thhalv10018549m.g, Thhalv10000128m.g, Thhalv10016219m.g, Thhalv10026935m.g, Thhalv10025526m.g, Thhalv10004586m.g, Thhalv10022871m.g, Thhalv10023946m.g, Thhalv10005763m.g, Thhalv10024324m.g, Thhalv10009585m.g, Thhalv10029078m.g, Thhalv10007558m.g,
Thhalv10010030m.g, Thhalv10003928m.g, Thhalv10003924m.g, Thhalv10013672m.g, Thhalv10016085m.g, Thhalv10021957m.g, Thhalv10011115m.g, Thhalv10018628m.g, Thhalv10002900m.g, Thhalv10023285m.g, Thhalv10020930m.g, Thhalv10003173m.g, Thhalv10010284m.g, Thhalv10025916m.g, Thhalv10024794m.g, Thhalv10016877m.g, Thhalv10018633m.g, Thhalv10009907m.g, Thhalv10001221m.g, Thhalv10005450m.g, Thhalv10004441m.g, Thhalv10007846m.g, Thhalv10021480m.g, Thhalv10012762m.g, Thhalv10014575m.g,
Thhalv10021268m.g, Thhalv10010169m.g, Thhalv10028900m.g, Thhalv10014581m.g, Thhalv10017890m.g, Thhalv10008352m.g, Thhalv10015912m.g, Thhalv10015787m.g, Thhalv10026656m.g, Thhalv10016079m.g, Thhalv10020557m.g, Thhalv10018022m.g, Thhalv10027074m.g, Thhalv10010974m.g, Thhalv10010050m.g, Thhalv10022373m.g, Thhalv10026166m.g, Thhalv10016198m.g, Thhalv10006576m.g, Thhalv10003050m.g, Thhalv10015357m.g, Thhalv10007632m.g, Thhalv10009226m.g, Thhalv10004156m.g, Thhalv10028757m.g,
Thhalv10009247m.g, Thhalv10016853m.g, Thhalv10005602m.g, Thhalv10006694m.g, Thhalv10008383m.g, Thhalv10015228m.g, Thhalv10023394m.g, Thhalv10023533m.g, Thhalv10023938m.g, Thhalv10003913m.g, Thhalv10026806m.g, Thhalv10007115m.g, Thhalv10012420m.g, Thhalv10023154m.g, Thhalv10013914m.g, Thhalv10006222m.g, Thhalv10029188m.g, Thhalv10016709m.g, Thhalv10001292m.g, Thhalv10013901m.g, Thhalv10002030m.g, Thhalv10022376m.g, Thhalv10016040m.g, Thhalv10019898m.g, Thhalv10019010m.g,
Thhalv10001388m.g, Thhalv10020383m.g, Thhalv10018159m.g, Thhalv10026718m.g, Thhalv10009597m.g, Thhalv10021342m.g, Thhalv10000965m.g, Thhalv10015881m.g, Thhalv10021285m.g, Thhalv10000222m.g, Thhalv10018249m.g, Thhalv10025845m.g, Thhalv10000215m.g, Thhalv10025794m.g, Thhalv10011421m.g, Thhalv10002420m.g, Thhalv10017564m.g, Thhalv10006555m.g, Thhalv10024519m.g, Thhalv10009866m.g, Thhalv10027727m.g, Thhalv10018002m.g, Thhalv10004969m.g, Thhalv10010037m.g, Thhalv10025877m.g,
Thhalv10001742m.g, Thhalv10019141m.g, Thhalv10016357m.g, Thhalv10000764m.g, Thhalv10013120m.g, Thhalv10028497m.g, Thhalv10008611m.g, Thhalv10026499m.g, Thhalv10006869m.g, Thhalv10014951m.g, Thhalv10005807m.g, Thhalv10004911m.g, Thhalv10011526m.g, Thhalv10009821m.g, Thhalv10019566m.g, Thhalv10026648m.g, Thhalv10001009m.g, Thhalv10010482m.g, Thhalv10007311m.g, Thhalv10006444m.g, Thhalv10020906m.g, Thhalv10018499m.g, Thhalv10015878m.g, Thhalv10023497m.g, Thhalv10016344m.g,
Thhalv10012908m.g, Thhalv10016702m.g, Thhalv10028653m.g, Thhalv10003002m.g, Thhalv10028137m.g, Thhalv10018237m.g, Thhalv10010543m.g, Thhalv10015313m.g, Thhalv10005314m.g, Thhalv10011462m.g, Thhalv10013053m.g, Thhalv10003104m.g, Thhalv10003073m.g, Thhalv10019105m.g, Thhalv10021026m.g, Thhalv10025788m.g, Thhalv10026155m.g, Thhalv10026652m.g, Thhalv10006656m.g, Thhalv10000003m.g, Thhalv10012781m.g, Thhalv10025983m.g, Thhalv10017614m.g, Thhalv10003856m.g, Thhalv10011330m.g,
Thhalv10022009m.g, Thhalv10023739m.g, Thhalv10005705m.g, Thhalv10025065m.g, Thhalv10017213m.g, Thhalv10017620m.g, Thhalv10017775m.g, Thhalv10006073m.g, Thhalv10027152m.g, Thhalv10024972m.g, Thhalv10008574m.g, Thhalv10003944m.g, Thhalv10001024m.g, Thhalv10015824m.g, Thhalv10022828m.g, Thhalv10020449m.g, Thhalv10025980m.g, Thhalv10028967m.g, Thhalv10016139m.g, Thhalv10008497m.g, Thhalv10009573m.g, Thhalv10013245m.g, Thhalv10016914m.g, Thhalv10022096m.g, Thhalv10013330m.g,
Thhalv10010182m.g, Thhalv10005719m.g, Thhalv10028670m.g, Thhalv10023855m.g, Thhalv10000924m.g, Thhalv10018186m.g, Thhalv10024267m.g, Thhalv10029132m.g, Thhalv10015212m.g, Thhalv10019315m.g, Thhalv10025902m.g, Thhalv10003204m.g, Thhalv10016545m.g, Thhalv10006820m.g, Thhalv10004549m.g, Thhalv10016250m.g, Thhalv10023214m.g, Thhalv10009797m.g, Thhalv10028875m.g, Thhalv10011195m.g, Thhalv10025711m.g, Thhalv10006063m.g, Thhalv10022670m.g, Thhalv10004795m.g, Thhalv10023797m.g,
Thhalv10027121m.g, Thhalv10016737m.g, Thhalv10012738m.g, Thhalv10026185m.g, Thhalv10022156m.g, Thhalv10026660m.g, Thhalv10012728m.g, Thhalv10000562m.g, Thhalv10024947m.g, Thhalv10022920m.g, Thhalv10003743m.g, Thhalv10005823m.g, Thhalv10013773m.g, Thhalv10021085m.g, Thhalv10029133m.g, Thhalv10005765m.g
